# Mismatch repair - Rubrobacter tropicus
KEGG pathway rub03430
Organism: Rubrobacter tropicus (Prokaryotes > Bacteria > Actinomycetota > Rubrobacter)
The steps and any description are KEGG's general ones. This genome's genes are matched to them by orthology.
Class: Genetic Information Processing > Replication and repair

DNA mismatch repair (MMR) is a highly conserved biological pathway that plays a key role in maintaining genomic stability. MMR corrects DNA mismatches generated during DNA replication, thereby preventing mutations from becoming permanent in dividing cells. MMR also suppresses homologous recombination and was recently shown to play a role in DNA damage signaling. Defects in MMR are associated with genome-wide instability, predisposition to certain types of cancer including HNPCC, resistance to certain chemotherapeutic agents, and abnormalities in meiosis and sterility in mammalian systems. The Escherichia coli MMR pathway has been extensively studied and is well characterized. In E. coli, the mismatch-activated MutS-MutL-ATP complex licenses MutH to incise the nearest unmethylated GATC sequence. UvrD and an exonuclease generate a gap. This gap is filled by pol III and DNA ligase. The GATC sites are then methylated by Dam. Several human MMR proteins have been identified based on their homology to E. coli MMR proteins. These include human homologs of MutS and MutL. Although E. coli MutS and MutL proteins are homodimers, human MutS and MutL homologs are heterodimers. The role of hemimethylated dGATC sites as a signal for strand discrimination is not conserved from E. coli to human. Human MMR is presumed to be nick-directed in vivo, and is thought to discriminate daughter and template strands using a strand-specific nick.

Genes
- mutS (GBA63_00965): DNA mismatch repair protein MutS [K03555]
- mutL (GBA63_00200): DNA mismatch repair endonuclease MutL [K03572]
- mutL (GBA63_00970): DNA mismatch repair endonuclease MutL [K03572]
- GBA63_06730: hypothetical protein [K07462; EC 3.1.-.-]
- ssb (GBA63_00285): single-stranded DNA-binding protein [K03111]
- ssb (GBA63_19600): single-stranded DNA-binding protein [K03111]
- ssb (GBA63_21750): single-stranded DNA-binding protein [K03111]
- GBA63_08270: DNA polymerase III subunit alpha [K02337; EC 2.7.7.7]
- dnaN (GBA63_00010): DNA polymerase III subunit beta [K02338; EC 2.7.7.7]
- dnaN (GBA63_22480): DNA polymerase III subunit beta [K02338; EC 2.7.7.7]
- dnaX (GBA63_05775): DNA polymerase III subunit gamma/tau [K02343; EC 2.7.7.7]
- holA (GBA63_10945): DNA polymerase III subunit delta [K02340; EC 2.7.7.7]
- GBA63_12485: hypothetical protein [K02341; EC 2.7.7.7]
- GBA63_16850: DEDD exonuclease domain-containing protein [K02342; EC 2.7.7.7]
- ligA (GBA63_20505): NAD-dependent DNA ligase LigA [K01972; EC 6.5.1.2]
